Organism: Candidatus Pelagibacter giovannonii. Proteins placed by automatic annotation (unreviewed entries).

Sub-pathway: menaquinol from 1,4-dihydroxy-2-naphthoate
Step 2 of 2: demethylmenaquinone methyltransferase (EC 2.1.1.163); 2-methoxy-6-polyprenyl-1,4-benzoquinol methylase (EC 2.1.1.201). Genes: ubiE (E5R92_04280, A0A6H1Q2S0)
  a 2-demethylmenaquinol + S-adenosyl-L-methionine = a menaquinol + S-adenosyl-L-homocysteine + H(+) [RHEA:42640]
  a 2-methoxy-6-(all-trans-polyprenyl)benzene-1,4-diol + S-adenosyl-L-methionine = a 5-methoxy-2-methyl-3-(all-trans-polyprenyl)benzene-1,4-diol + S-adenosyl-L-homocysteine + H(+) [RHEA:28286]

Pathway: menaquinone biosynthesis (quinol/quinone metabolism) in Candidatus Pelagibacter giovannonii.
